A KEGG organism pathway
Organism: Diuraphis noxia (Russian wheat aphid) (Eukaryotes > Animals > Insects > other Insecta)
Derived from the reference map by orthology, which does not show that the pathway is active here.

[Interactions and regulation (reference wiring, genes placed by orthology)]
Pex1 is linked to Pex6 (relation type not given).
Pex7 is linked to Pex5 (relation type not given).
Pex5 is linked to Pex14 (relation type not given).
Pex13 is linked to Pex14 (relation type not given).

[Genes]
Pex16 (107166493): peroxisomal membrane protein PEX16 [K13335]
Pex3 (107169026): peroxisomal biogenesis factor 3 [K13336]
Pex19 (107173141): peroxisomal biogenesis factor 19 [K13337]
Abcd3 (107165466): ATP-binding cassette sub-family D member 3 [K05677; EC 7.6.2.4]
Pex1 (107173672): peroxisome biogenesis factor 1 isoform X1 [K13338; EC 3.6.4.-]
Pex6 (107161645): peroxisome biogenesis protein 6-like [K13339; EC 3.6.4.-]
Pex7 (107170357): peroxisomal targeting signal 2 receptor [K13341]
Pex5 (107165838): peroxisomal targeting signal 1 receptor [K13342]
Pex14 (107173411): peroxisomal membrane protein PEX14-like [K13343]
Pex13 (107169973): peroxisomal membrane protein PEX13 [K13344]
Pex12 (107171677): peroxisome assembly protein 12 [K13345]
107173142: peroxisome biogenesis factor 10-like [K13346; EC 2.3.2.27]
Pex2 (107163925): peroxisome biogenesis factor 2 isoform X1 [K06664; EC 2.3.2.27, 2.3.2.36]
107173784: PXMP2/4 family protein 3 [K13347]
107165006: mpv17-like protein [K13348]
107166505: mpv17-like protein 2 [K13348]
107168875: PXMP2/4 family protein 4-like [K13348]
107173459: mpv17-like protein 2 isoform X1 [K13348]
107172170: mpv17-like protein [K13349]
Pex11ab (107170043): peroxisomal membrane protein 11B [K13352]
Hacl (107163705): 2-hydroxyacyl-CoA lyase 1 [K12261; EC 4.1.2.63]
Amacr (107163423): alpha-methylacyl-CoA racemase [K01796; EC 5.1.99.4]
107163652: phytanoyl-CoA dioxygenase, peroxisomal-like [K00477; EC 1.14.11.18]
107163656: phytanoyl-CoA dioxygenase, peroxisomal-like [K00477; EC 1.14.11.18]
107168681: peroxisomal acyl-coenzyme A oxidase 3-like [K00232; EC 1.3.3.6]
107169462: probable peroxisomal acyl-coenzyme A oxidase 1 [K00232; EC 1.3.3.6]
ACOX1 (107169463): probable peroxisomal acyl-coenzyme A oxidase 1 [K00232; EC 1.3.3.6]
Mfe2 (107163428): peroxisomal multifunctional enzyme type 2-like isoform X1 [K12405; EC 1.1.1.-, 4.2.1.107, 4.2.1.119]
ScpX (107161308): non-specific lipid-transfer protein [K08764; EC 2.3.1.176]
107167516: delta(3,5)-Delta(2,4)-dienoyl-CoA isomerase, mitochondrial isoform X1 [K12663; EC 5.3.3.21]
Abcd1 (107169010): ATP-binding cassette sub-family D member 1 [K05676; EC 7.6.2.4]
Acsl (107161363): LOW QUALITY PROTEIN: long-chain-fatty-acid--CoA ligase 4 [K01897; EC 6.2.1.3]
107168076: long-chain-fatty-acid--CoA ligase 5 [K01897; EC 6.2.1.3]
107170053: enoyl-CoA delta isomerase 2, mitochondrial-like [K13239; EC 5.3.3.8]
107164735: nucleoside diphosphate-linked moiety X motif 19-like [K13355; EC 3.6.1.77]
Agps (107173787): alkyldihydroxyacetonephosphate synthase [K00803; EC 2.5.1.26]
107161802: putative fatty acyl-CoA reductase CG8306 [K13356; EC 1.2.1.84]
107163429: putative fatty acyl-CoA reductase CG5065 [K13356; EC 1.2.1.84]
107163501: fatty acyl-CoA reductase 1-like [K13356; EC 1.2.1.84]
107163885: putative fatty acyl-CoA reductase CG5065 [K13356; EC 1.2.1.84]
107164152: fatty acyl-CoA reductase 2-like [K13356; EC 1.2.1.84]
107164153: putative fatty acyl-CoA reductase CG5065 [K13356; EC 1.2.1.84]
107164177: fatty acyl-CoA reductase 1-like [K13356; EC 1.2.1.84]
107164384: putative fatty acyl-CoA reductase CG5065 [K13356; EC 1.2.1.84]
107166733: putative fatty acyl-CoA reductase CG5065 [K13356; EC 1.2.1.84]
107166849: putative fatty acyl-CoA reductase CG5065 [K13356; EC 1.2.1.84]
107167230: putative fatty acyl-CoA reductase CG5065 [K13356; EC 1.2.1.84]
107168356: putative fatty acyl-CoA reductase CG5065 [K13356; EC 1.2.1.84]
107168368: putative fatty acyl-CoA reductase CG5065 [K13356; EC 1.2.1.84]
107168553: putative fatty acyl-CoA reductase CG5065 isoform X1 [K13356; EC 1.2.1.84]
107168675: putative fatty acyl-CoA reductase CG5065 [K13356; EC 1.2.1.84]
107170966: putative fatty acyl-CoA reductase CG5065 [K13356; EC 1.2.1.84]
107171614: fatty acyl-CoA reductase 1 [K13356; EC 1.2.1.84]
107172326: fatty acyl-CoA reductase 1-like [K13356; EC 1.2.1.84]
107173226: fatty acyl-CoA reductase 1-like [K13356; EC 1.2.1.84]
107173305: fatty acyl-CoA reductase 1-like [K13356; EC 1.2.1.84]
107173662: putative fatty acyl-CoA reductase CG5065 [K13356; EC 1.2.1.84]
Mvk (107161903): mevalonate kinase [K00869; EC 2.7.1.36]
Ppcdc (107173298): phosphomevalonate kinase [K13273; EC 2.7.4.2]
Daao1 (107173765): D-aspartate oxidase [K00272; EC 1.4.3.1]
107166349: isocitrate dehydrogenase [NADP], mitochondrial-like [K00031; EC 1.1.1.42]
Idh (107170921): isocitrate dehydrogenase [NADP] cytoplasmic [K00031; EC 1.1.1.42]
Hmgcl (107166253): hydroxymethylglutaryl-CoA lyase, mitochondrial isoform X1 [K01640; EC 4.1.3.4]
Hao (107162765): hydroxyacid oxidase 1 [K11517; EC 1.1.3.15]
Cat (107161908): catalase [K03781; EC 1.11.1.6]
Prx5 (107168805): peroxiredoxin-5, mitochondrial [K11187; EC 1.11.1.24]
107165315: superoxide dismutase [Cu-Zn] 1 [K04565; EC 1.15.1.1]
Sod2 (107169243): superoxide dismutase [Mn], mitochondrial [K04564; EC 1.15.1.1]
Prx2 (107168705): peroxiredoxin 1-like [K13279; EC 1.11.1.24]
ry (107172284): xanthine dehydrogenase [K00106; EC 1.17.1.4, 1.17.3.2]
Dhrs4 (107168399): dehydrogenase/reductase SDR family member 4 [K11147; EC 1.1.-.-]

This pathway is Peroxisome - Diuraphis noxia (Russian wheat aphid).
KEGG pathway dnx04146
Class: Cellular Processes > Transport and catabolism
